UMP biosynthesis via de novo pathway in Halopseudomonas oceani

Class: Pyrimidine metabolism. Proteins placed by automatic annotation (unreviewed entries).

Sub-pathway: (S)-dihydroorotate from bicarbonate
Step 1 of 3: carbamoyl-phosphate synthase (glutamine-hydrolyzing) (EC 6.3.5.5); glutaminase (EC 3.5.1.2). Genes: carA (C1949_15065, A0A2P4ES60)
  hydrogencarbonate + L-glutamine + 2 ATP + H2O = carbamoyl phosphate + L-glutamate + 2 ADP + phosphate + 2 H(+) [RHEA:18633]
  L-glutamine + H2O = L-glutamate + NH4(+) [RHEA:15889]
Step 1 of 3: carbamoyl-phosphate synthase (glutamine-hydrolyzing) (EC 6.3.5.5); carbamoyl-phosphate synthase (ammonia) (EC 6.3.4.16). Genes: carB (C1949_15070, A0A2P4ES68)
  hydrogencarbonate + L-glutamine + 2 ATP + H2O = carbamoyl phosphate + L-glutamate + 2 ADP + phosphate + 2 H(+) [RHEA:18633]
  hydrogencarbonate + NH4(+) + 2 ATP = carbamoyl phosphate + 2 ADP + phosphate + 2 H(+) [RHEA:18029]
Step 2 of 3: aspartate carbamoyltransferase (EC 2.1.3.2). Genes: pyrB (C1949_00505, A0A2P4EZV8)
  carbamoyl phosphate + L-aspartate = N-carbamoyl-L-aspartate + phosphate + H(+) [RHEA:20013]
Step 3 of 3: dihydroorotase (EC 3.5.2.3). Genes: pyrC (C1949_10175, A0A2P4EV26)
  (S)-dihydroorotate + H2O = N-carbamoyl-L-aspartate + H(+) [RHEA:24296]

Sub-pathway: orotate from (S)-dihydroorotate (quinone route)
Step 1 of 1: dihydroorotate dehydrogenase (quinone) (EC 1.3.5.2). Genes: pyrD (C1949_10525, A0A2P4EUJ2)
  (S)-dihydroorotate + a quinone = orotate + a quinol [RHEA:30187]

Sub-pathway: UMP from orotate
Step 1 of 2: orotate phosphoribosyltransferase (EC 2.4.2.10). Genes: pyrE (C1949_00930, A0A2P4F021)
  orotidine 5'-phosphate + diphosphate = orotate + 5-phospho-alpha-D-ribose 1-diphosphate [RHEA:10380]
Step 2 of 2: orotidine-5'-phosphate decarboxylase (EC 4.1.1.23). Genes: pyrF (C1949_09245, A0A2P4EVF0)
  orotidine 5'-phosphate + H(+) = UMP + CO2 [RHEA:11596]
